A KEGG organism pathway
Organism: Pseudolysobacter antarcticus (Prokaryotes > Bacteria > other Gammaproteobacteria > Pseudolysobacter)
Derived from the reference map by orthology, which does not show that the pathway is active here.
Only part of this genome's gene assignments is listed here.

[Genes]
  ppk1 (ELE36_11545): polyphosphate kinase 1 [K00937; EC 2.7.4.1]
  pnp (ELE36_13710): polyribonucleotide nucleotidyltransferase [K00962; EC 2.7.7.8]
  pcnB (ELE36_11455): polynucleotide adenylyltransferase PcnB [K00970; EC 2.7.7.19]
  ELE36_11575: phosphopyruvate hydratase [K01689; EC 4.2.1.11]
  recQ (ELE36_04065): DNA helicase RecQ [K03654; EC 5.6.2.4]
  ELE36_01530: DEAD/DEAH box helicase [K03732; EC 5.6.2.7]
  dnaK (ELE36_09075): molecular chaperone DnaK [K04043]
  ELE36_09265: Hsp70 family protein [K04043]
  groL (ELE36_17855): chaperonin GroEL [K04077; EC 5.6.1.7]
  ELE36_11780: DEAD/DEAH box helicase [K05592; EC 5.6.2.7]
  ELE36_07645: Rne/Rng family ribonuclease [K08300; EC 3.1.26.12]
  ELE36_11680: DEAD/DEAH box helicase [K11927; EC 5.6.2.7]
  rnr (ELE36_14645): ribonuclease R [K12573; EC 3.1.13.1]
  ppk2 (ELE36_10340): polyphosphate kinase 2 [K22468; EC 2.7.4.34]
  ppk2 (ELE36_15230): polyphosphate kinase 2 [K22468; EC 2.7.4.34]

The pathway described above: RNA degradation - Pseudolysobacter antarcticus
KEGG pathway xbc03018
Class: Genetic Information Processing > Folding, sorting and degradation
